Organism: Streptomyces kanasensis. Proteins placed by automatic annotation (unreviewed entries).

Member: D-alanine--D-alanine ligase (EC 6.3.2.4). Genes: ddl (ATE80_12690, A0A100Y6A9)
  2 D-alanine + ATP = D-alanyl-D-alanine + ADP + phosphate + H(+) [RHEA:11224]
Member: UDP-N-acetylmuramate dehydrogenase (EC 1.3.1.98). Genes: murB (ATE80_14865, A0A100Y5E9)
  UDP-N-acetyl-alpha-D-muramate + NADP(+) = UDP-N-acetyl-3-O-(1-carboxyvinyl)-alpha-D-glucosamine + NADPH + H(+) [RHEA:12248]
Member: UDP-N-acetylmuramoyl-L-alanine--D-glutamate ligase (EC 6.3.2.9). Genes: murD (ATE80_09995, A0A117IW83)
  UDP-N-acetyl-alpha-D-muramoyl-L-alanine + D-glutamate + ATP = UDP-N-acetyl-alpha-D-muramoyl-L-alanyl-D-glutamate + ADP + phosphate + H(+) [RHEA:16429]
Member: UDP-N-acetylglucosamine 1-carboxyvinyltransferase (EC 2.5.1.7). Genes: murA (ATE80_26585, A0A100Y1D3)
  phosphoenolpyruvate + UDP-N-acetyl-alpha-D-glucosamine = UDP-N-acetyl-3-O-(1-carboxyvinyl)-alpha-D-glucosamine + phosphate [RHEA:18681]
Member: UDP-N-acetylmuramate--L-alanine ligase (EC 6.3.2.8). Genes: murC (ATE80_14090, A0A117IWH5)
  UDP-N-acetyl-alpha-D-muramate + L-alanine + ATP = UDP-N-acetyl-alpha-D-muramoyl-L-alanine + ADP + phosphate + H(+) [RHEA:23372]
Member: UDP-N-acetylmuramoyl-L-alanyl-D-glutamate--2,6-diaminopimelate ligase (EC 6.3.2.13). Genes: murE (ATE80_09980, A0A117IWK1)
  UDP-N-acetyl-alpha-D-muramoyl-L-alanyl-D-glutamate + meso-2,6-diaminopimelate + ATP = UDP-N-acetyl-alpha-D-muramoyl-L-alanyl-gamma-D-glutamyl-meso-2,6-diaminopimelate + ADP + phosphate + H(+) [RHEA:23676]
Member: UDP-N-acetylmuramoyl-tripeptide--D-alanyl-D-alanine ligase (EC 6.3.2.10). Genes: murF (ATE80_09985, A0A100Y735)
  D-alanyl-D-alanine + UDP-N-acetyl-alpha-D-muramoyl-L-alanyl-gamma-D-glutamyl-meso-2,6-diaminopimelate + ATP = UDP-N-acetyl-alpha-D-muramoyl-L-alanyl-gamma-D-glutamyl-meso-2,6-diaminopimeloyl-D-alanyl-D-alanine + ADP + phosphate + H(+) [RHEA:28374]
Member: phospho-N-acetylmuramoyl-pentapeptide-transferase (EC 2.7.8.13). Genes: mraY (ATE80_09990, A0A117IWG1)
  UDP-N-acetyl-alpha-D-muramoyl-L-alanyl-gamma-D-glutamyl-meso-2,6-diaminopimeloyl-D-alanyl-D-alanine + di-trans,octa-cis-undecaprenyl phosphate = di-trans,octa-cis-undecaprenyl diphospho-N-acetyl-alpha-D-muramoyl-L-alanyl-D-glutamyl-meso-2,6-diaminopimeloyl-D-alanyl-D-alanine + UMP [RHEA:28386]
Member: undecaprenyldiphospho-muramoylpentapeptide beta-N-acetylglucosaminyltransferase (EC 2.4.1.227). Genes: murG (ATE80_10005, A0A117IWQ4)
  di-trans,octa-cis-undecaprenyl diphospho-N-acetyl-alpha-D-muramoyl-L-alanyl-D-glutamyl-meso-2,6-diaminopimeloyl-D-alanyl-D-alanine + UDP-N-acetyl-alpha-D-glucosamine = di-trans,octa-cis-undecaprenyl diphospho-[N-acetyl-alpha-D-glucosaminyl-(1->4)]-N-acetyl-alpha-D-muramoyl-L-alanyl-D-glutamyl-meso-2,6-diaminopimeloyl-D-alanyl-D-alanine + UDP + H(+) [RHEA:31227]
Member: lipid II isoglutaminyl synthase (glutamine-hydrolyzing) (EC 6.3.5.13); glutaminase (EC 3.5.1.2). Genes: gatD (ATE80_22765, A0A124EC56)
  beta-D-GlcNAc-(1->4)-Mur2Ac(oyl-L-Ala-gamma-D-Glu-L-Lys-D-Ala-D-Ala)-di-trans,octa-cis-undecaprenyl diphosphate + L-glutamine + ATP + H2O = beta-D-GlcNAc-(1->4)-Mur2Ac(oyl-L-Ala-D-isoglutaminyl-L-Lys-D-Ala-D-Ala)-di-trans,octa-cis-undecaprenyl diphosphate + L-glutamate + ADP + phosphate + H(+) [RHEA:57928]
  L-glutamine + H2O = L-glutamate + NH4(+) [RHEA:15889]
Member: lipid II isoglutaminyl synthase (glutamine-hydrolyzing) (EC 6.3.5.13). Genes: murT (ATE80_22770, A0A100Y2M9)
  beta-D-GlcNAc-(1->4)-Mur2Ac(oyl-L-Ala-gamma-D-Glu-L-Lys-D-Ala-D-Ala)-di-trans,octa-cis-undecaprenyl diphosphate + L-glutamine + ATP + H2O = beta-D-GlcNAc-(1->4)-Mur2Ac(oyl-L-Ala-D-isoglutaminyl-L-Lys-D-Ala-D-Ala)-di-trans,octa-cis-undecaprenyl diphosphate + L-glutamate + ADP + phosphate + H(+) [RHEA:57928]
  beta-D-GlcNAc-(1->4)-Mur2Ac(oyl-L-Ala-gamma-D-O-P-Glu-L-Lys-D-Ala-D-Ala)-di-trans,octa-cis-undecaprenyl diphosphate + NH4(+) = beta-D-GlcNAc-(1->4)-Mur2Ac(oyl-L-Ala-D-isoglutaminyl-L-Lys-D-Ala-D-Ala)-di-trans,octa-cis-undecaprenyl diphosphate + phosphate + H(+) [RHEA:57932]
  beta-D-GlcNAc-(1->4)-Mur2Ac(oyl-L-Ala-gamma-D-Glu-L-Lys-D-Ala-D-Ala)-di-trans,octa-cis-undecaprenyl diphosphate + ATP = beta-D-GlcNAc-(1->4)-Mur2Ac(oyl-L-Ala-gamma-D-O-P-Glu-L-Lys-D-Ala-D-Ala)-di-trans,octa-cis-undecaprenyl diphosphate + ADP [RHEA:59488]
Other members. Genes: ATE80_22540 (A0A100Y2S8), ATE80_22465 (A0A100Y2T9), ATE80_14525 (A0A100Y5I2), ATE80_14530 (A0A100Y5J8), ATE80_08225 (A0A100Y7S1), ATE80_07390 (A0A100Y827), ATE80_01215 (A0A100YAE9)

Pathway: peptidoglycan biosynthesis (cell wall biogenesis) in Streptomyces kanasensis.
